Organism: Fervidibacillus albus MEBiC13591, genome GCF_026547225.1 (Bacilli); 3 of 15 orthologous groups of one pathway present.

- NuoA, NADH:ubiquinone oxidoreductase subunit 3 (chain A) (COG0838; EC 7.1.1.2): OE104_RS14285 (WP_275417451.1, 121 aa)
- NuoC, NADH:ubiquinone oxidoreductase 27 kD subunit (chain C) (COG0852; EC 7.1.1.2): OE104_RS14295 (WP_275417452.1, 47 aa)
- NuoL, Membrane H+-translocase/NADH:ubiquinone oxidoreductase subunit 5 (chain L)/Multisubunit Na+/H+ antiporter, MnhA subunit (COG1009; EC 7.1.1.2): OE104_RS01155 (WP_275417794.1, 797 aa)
Not found in this genome: NuoB (COG0377), NuoD (COG0649), NuoK (COG0713), NuoJ (COG0839), NuoH (COG1005), NuoN (COG1007), NuoM (COG1008), NuoG (COG1034), NuoI (COG1143), NuoF (COG1894), NuoE (COG1905), NDUFA12 (COG3761)

Pathway or system: NADH dehydrogenase.
